A KEGG organism pathway
Organism: Yersinia alsatica (Prokaryotes > Bacteria > Enterobacteria > Yersinia)
The steps and any description are KEGG's general ones. This genome's genes are matched to them by orthology.

## Genes
rpoB (N0H69_20450): DNA-directed RNA polymerase subunit beta [K03043; EC 2.7.7.6]
rpoC (N0H69_20445): DNA-directed RNA polymerase subunit beta' [K03046; EC 2.7.7.6]
rpoA (N0H69_01375): DNA-directed RNA polymerase subunit alpha [K03040; EC 2.7.7.6]
rpoZ (N0H69_21725): DNA-directed RNA polymerase subunit omega [K03060; EC 2.7.7.6]

The pathway described above: RNA polymerase - Yersinia alsatica
KEGG pathway yas03020
Class: Genetic Information Processing > Transcription
